One subsystem of Gut microbiome atlas model msp_0326, a genome-scale metabolic model of unclassified Alistipes (metagenomic species pangenome msp_0326): 7 reactions.
The model file names no subsystems; reactions are grouped by the subsystem or pathway that their identifiers have in BiGG, VMH, KEGG or MetaCyc, so a group may be only a fragment of its pathway.

- ATP + D-Glucose => ADP + D-glucose-6-phosphate in the cytosol. ATP:D-glucose 6-phosphotransferase (EC 2.7.1.1, 2.7.1.2), no gene assigned.
- NADH + H+ + 2-Inosose => NAD + L-Inositol in the cytosol. myo-Inositol:NAD+ 2-oxidoreductase (EC 1.1.1.18), no gene assigned.
- H2O + Inositol 3-phosphate => Phosphate + H+ + L-Inositol in the cytosol. 1D-myo-Inositol 3-phosphate phosphahydrolase (EC 3.1.3.25), no gene assigned.
- Glucose-1-phosphate + TTP <=> PPi + dTDPglucose in the cytosol. dTTP:alpha-D-glucose-1-phosphate thymidylyltransferase (EC 2.7.7.24, 2.7.7.33), no gene assigned.
- dTDPglucose => H2O + dTDP-4-oxo-6-deoxy-D-glucose in the cytosol. dTDPglucose 4,6-hydro-lyase (EC 4.2.1.46), no gene assigned.
- dTDP-4-oxo-6-deoxy-D-glucose <=> dTDP-4-oxo-L-rhamnose in the cytosol. dTDP-4-dehydro-6-deoxy-D-glucose 3,5-epimerase (EC 5.1.3.13), no gene assigned.
- NADPH + H+ + dTDP-4-oxo-L-rhamnose => NADP + dTDP-rhamnose in the cytosol. dTDP-6-deoxy-L-mannose:NADP+ 4-oxidoreductase (EC 1.1.1.133), no gene assigned.

Subsystem: Streptomycin biosynthesis